Adenosylcobalamin biosynthesis in Aurantiacibacter spongiae

Class: Cofactor biosynthesis. Proteins placed by automatic annotation (unreviewed entries).

Sub-pathway: adenosylcobalamin from cob(II)yrinate a,c-diamide
Step 2 of 7: corrinoid adenosyltransferase (EC 2.5.1.17). Genes: EG799_06000 (A0A3N5CQ87)
  2 cob(II)alamin + reduced [electron-transfer flavoprotein] + 2 ATP = 2 adenosylcob(III)alamin + 2 triphosphate + oxidized [electron-transfer flavoprotein] + 3 H(+) [RHEA:28671]
  2 cob(II)yrinate a,c diamide + reduced [electron-transfer flavoprotein] + 2 ATP = 2 adenosylcob(III)yrinate a,c-diamide + 2 triphosphate + oxidized [electron-transfer flavoprotein] + 3 H(+) [RHEA:11528]
